Organism: Oryza brachyantha
Source: MapMan bin assignment (PLAZA 5.0)

Genes assigned to this bin (1):
- LOC102713654 (ATP-dependent RNA helicase DEAH11, chloroplastic-like)

MapMan bin: Protein homeostasis > ubiquitin-proteasome system > ubiquitin-fold protein conjugation > ubiquitin conjugation (ubiquitylation) > ubiquitin-ligase E3 activities > RBR-type E3 ligase activities > E3 ubiquitin ligase (RBR-Helicase)
Identifier: 19.2.2.1.4.4.3
Parent bin: Protein homeostasis > ubiquitin-proteasome system > ubiquitin-fold protein conjugation > ubiquitin conjugation (ubiquitylation) > ubiquitin-ligase E3 activities > RBR-type E3 ligase activities
